MapMan bin: Amino acid metabolism > biosynthesis > pyruvate family > pyruvate-derived amino acids > leucine > isopropylmalate isomerase heterodimer > large subunit
Species: Carica papaya
Database: MapMan bin assignment (PLAZA 5.0)
Identifier: 4.1.3.2.5.2.1
Parent bin: Amino acid metabolism > biosynthesis > pyruvate family > pyruvate-derived amino acids > leucine > isopropylmalate isomerase heterodimer

Genes assigned to this bin (1):
- Cpa.g.sc59.7
